# Multi-process regulation > G-protein-dependent signalling > G-protein coupled receptor (GPCR)

Organism: Chara braunii
Source: MapMan bin assignment (PLAZA 5.0)

Genes assigned to this bin (1):
- CBR_g36835

Identifier: 27.9.1
Parent bin: Multi-process regulation > G-protein-dependent signalling
